Organism: Thalassomonas viridans XOM25, genome GCF_000948985.2 (Gammaproteobacteria); 7 of 46 orthologous groups of one pathway present.

- Cas3, CRISPR-Cas type I system-associated endonuclease/helicase Cas3 (COG1203): SG34_RS27270 (WP_044842400.1, 919 aa)
- Cas1, CRISPR-Cas system-associated integrase Cas1 (COG1518): SG34_RS27230 (WP_044842407.1, 306 aa)
- Cas5, CRISPR/Cas system-associated protein Cas5, RAMP superfamily (COG1688): SG34_RS27240 (WP_044842405.1, 250 aa)
- Csa3, CRISPR-associated protein Csa3, CARF domain (COG3415): SG34_RS02885 (WP_152647108.1, 344 aa), SG34_RS04625 (WP_269082374.1, 190 aa), SG34_RS06695 (WP_152647232.1, 344 aa), SG34_RS07180 (WP_274038408.1, 513 aa), SG34_RS07395 (WP_274038566.1, 374 aa), SG34_RS13715 (WP_044842324.1, 346 aa), SG34_RS32280 (WP_044842390.1, 346 aa), SG34_RS32420 (WP_044840646.1, 346 aa), SG34_RS32795 (WP_274038644.1, 346 aa)
- Cas6e, CRISPR-Cas system endoribonuclease Cas6e, RAMP superfamily (COG5934): SG34_RS27245 (WP_044842404.1, 350 aa)
- Cas8e, CRISPR-Cas system type I-E effector complex large subunit Cas8e (COG5942): SG34_RS27255 (WP_044842411.1, 531 aa)
- Cse2gr11, CRISPR-Cas system type I-E effector complex small subunit Cse2 (COG5949): SG34_RS27250 (WP_044842403.1, 183 aa)
Not found in this genome: Csm5 (COG1332), Cmr4 (COG1336), Csm3 (COG1337), Cas2 (COG1343), Cas10 (COG1353), Cmr1 (COG1367), Csm2 (COG1421), Cas4 (COG1468), Csx1 (COG1517), Csm4 (COG1567), Cas6 (COG1583), Cmr6 (COG1604), Cmr3 (COG1769), Cas7 (COG1857), Cas3 (COG2254), Cmr5 (COG3337), Cas9 (COG3513), Cas7 (COG3649), Csm6 (COG4006), Cas4 (COG4343), Cas6a (COG5551), Cas10d (COG5930), Cas12a (COG5931), Cas3f (COG5932), Cas5f (COG5933), Cas6f (COG5935), Cas7f (COG5936), Cas8a4 (COG5937), Cas8b1 (COG5938), Cas8b2 (COG5939), Cas8b3 (COG5940), Cas8c (COG5941), Cas8f (COG5943), Cas8g1 (COG5944), Csb1gr7 (COG5945), Csb5gr5 (COG5946), Csc1gr5 (COG5947), Csc2gr7 (COG5948), Csx10gr5 (COG5950)

Pathway or system: CRISPR-Cas system.
